Organism: Setaria viridis
Source: MapMan bin assignment (PLAZA 5.0)

Genes assigned to this bin (1):
- LOC117843311 (uncharacterized protein At4g33100)

MapMan bin: Lipid metabolism > glycerolipid biosynthesis > phosphatidylethanolamine > mitochondrial phosphatidylserine decarboxylation pathway > phosphatidylserine-transfer-dependent route > UPS2-Mdm35 phospholipid transfer complex > component Mdm35
Identifier: 5.2.4.3.1.1.2
Parent bin: Lipid metabolism > glycerolipid biosynthesis > phosphatidylethanolamine > mitochondrial phosphatidylserine decarboxylation pathway > phosphatidylserine-transfer-dependent route > UPS2-Mdm35 phospholipid transfer complex
